# Chromatin organisation > post-translational histone modification > histone lysine methylation > AOD group histone demethylase activities

Organism: Gossypium hirsutum
Source: MapMan bin assignment (PLAZA 5.0)

Chromatin organisation > post-translational histone modification > histone lysine methylation > AOD group histone demethylase activities > lysine-specific demethylase (LDL/KDM1) (8):
- Gohir.A05G180500
- Gohir.A05G293100
- Gohir.A06G168200
- Gohir.A13G144100
- Gohir.D05G183500
- Gohir.D05G293801
- Gohir.D06G175700
- Gohir.D13G148900

Chromatin organisation > post-translational histone modification > histone lysine methylation > AOD group histone demethylase activities > lysine-specific demethylase (LDL3) (4):
Gohir.A03G080700, Gohir.A05G373900, Gohir.D02G097300, Gohir.D04G041600

Identifier: 12.3.3.7
Parent bin: Chromatin organisation > post-translational histone modification > histone lysine methylation
Child terms with annotated genes: Chromatin organisation > post-translational histone modification > histone lysine methylation > AOD group histone demethylase activities > lysine-specific demethylase (LDL/KDM1) (8); Chromatin organisation > post-translational histone modification > histone lysine methylation > AOD group histone demethylase activities > lysine-specific demethylase (LDL3) (4)
